Pathway: Lipopolysaccharide biosynthesis - Acidithiobacillus caldus ATCC 51756
KEGG pathway acz00540
Organism: Acidithiobacillus caldus ATCC 51756 (Prokaryotes > Bacteria > other Pseudomonadota > Acidithiobacillus)
The steps and any description are KEGG's general ones. This genome's genes are matched to them by orthology.
Class: Metabolism > Glycan biosynthesis and metabolism

Lipopolysaccharide (LPS) is the major component of the outer membrane of Gram-negative bacteria consisting of three domains: a hydrophobic anchor called lipid A, a non-repeating core oligosaccharide (OS) and a repetitive glycan polymer called O-antigen or O-polysaccharide (O-PS). The enzymes for the biosynthesis of lipid A are well conserved among Gram-negative bacterial species. The core OS connecting lipid A with O-antigen is divided into inner and outer parts. Five core types, K-12 and R1-R4, are identified in Escherichia coli, with the common inner part composed of Kdo (ketodeoxyoctulosonic acid) and Hep (heptose) residues and the outer part made of various sugar residues. O-antigen is the most variable part used for serotyping of pathogenic Escherichia coli, where about 170 types are known. All three domains are involved in toxicity, pathogenicity, antimicrobial resistance and other activities.

[KDO2-lipid A biosynthesis, Raetz pathway, LpxL-LpxM type (module M00060, partly present)]
1) UDP-N-acetyl-alpha-D-glucosamine => UDP-3-O-(3-hydroxytetradecanoyl)-N-acetylglucosamine. (3R)-3-Hydroxytetradecanoyl-[acyl-carrier protein] + UDP-N-acetyl-alpha-D-glucosamine <=> Acyl-carrier protein + UDP-3-O-(3-hydroxytetradecanoyl)-N-acetylglucosamine (R04567, EC 2.3.1.129). Catalysed by UDP-N-acetylglucosamine acyltransferase: Acaty_c0836.
2) UDP-3-O-(3-hydroxytetradecanoyl)-N-acetylglucosamine => UDP-3-O-(3-hydroxytetradecanoyl)-D-glucosamine. UDP-3-O-(3-hydroxytetradecanoyl)-N-acetylglucosamine + H2O <=> UDP-3-O-(3-hydroxytetradecanoyl)-D-glucosamine + Acetate (R04587, EC 3.5.1.108). Catalysed by UDP-3-O-[3-hydroxymyristoyl] N-acetylglucosamine deacetylase: Acaty_c2493.
3) UDP-3-O-(3-hydroxytetradecanoyl)-D-glucosamine => UDP-2,3-bis(3-hydroxytetradecanoyl)glucosamine. UDP-3-O-(3-hydroxytetradecanoyl)-D-glucosamine + (3R)-3-Hydroxytetradecanoyl-[acyl-carrier protein] <=> UDP-2,3-bis(3-hydroxytetradecanoyl)glucosamine + Acyl-carrier protein (R04550, EC 2.3.1.191). Catalysed by UDP-3-O-[3-hydroxymyristoyl] glucosamine N-acyltransferase: Acaty_c0834.
4) UDP-2,3-bis(3-hydroxytetradecanoyl)glucosamine => Lipid X. UDP-2,3-bis(3-hydroxytetradecanoyl)glucosamine + H2O <=> UMP + Lipid X (R04549, EC 3.6.1.54). Catalysed by UDP-2,3-diacylglucosamine hydrolase: Acaty_c2288.
5) UDP-2,3-bis(3-hydroxytetradecanoyl)glucosamine + Lipid X => Lipid A disaccharide. UDP-2,3-bis(3-hydroxytetradecanoyl)glucosamine + Lipid X <=> UDP + Lipid A disaccharide (R04606, EC 2.4.1.182). Catalysed by lipid-A-disaccharide synthase: Acaty_c0839.
6) Lipid A disaccharide => 2,3,2'3'-Tetrakis(3-hydroxytetradecanoyl)-D-glucosaminyl-1,6-beta-D-glucosamine 1,4'-bisphosphate. ATP + Lipid A disaccharide <=> ADP + 2,3,2'3'-Tetrakis(3-hydroxytetradecanoyl)-D-glucosaminyl-1,6-beta-D-glucosamine 1,4'-bisphosphate (R04657, EC 2.7.1.130). Catalysed by tetraacyldisaccharide 4'-kinase: Acaty_c0351.
7) 2,3,2'3'-Tetrakis(3-hydroxytetradecanoyl)-D-glucosaminyl-1,6-beta-D-glucosamine 1,4'-bisphosphate => 3-Deoxy-D-manno-octulosonyl-lipid IV(A). 2,3,2'3'-Tetrakis(3-hydroxytetradecanoyl)-D-glucosaminyl-1,6-beta-D-glucosamine 1,4'-bisphosphate + CMP-3-deoxy-D-manno-octulosonate <=> 3-Deoxy-D-manno-octulosonyl-lipid IV(A) + CMP (R04658, EC 2.4.99.12). Catalysed by 3-deoxy-D-manno-octulosonic-acid transferase: Acaty_c0412.
8) 3-Deoxy-D-manno-octulosonyl-lipid IV(A) => KDO2-lipid IVA. 3-Deoxy-D-manno-octulosonyl-lipid IV(A) + CMP-3-deoxy-D-manno-octulosonate <=> KDO2-lipid IVA + CMP (R05074, EC 2.4.99.13). Catalysed by 3-deoxy-D-manno-octulosonic-acid transferase: Acaty_c0412.
9) KDO2-lipid IVA => Lauroyl-KDO2-lipid IV(A). Dodecanoyl-[acyl-carrier protein] + KDO2-lipid IVA <=> Lauroyl-KDO2-lipid IV(A) + Acyl-carrier protein (R05146, EC 2.3.1.241). Catalysed by Kdo2-lipid IVA lauroyltransferase/acyltransferase: Acaty_c2678.
10) Lauroyl-KDO2-lipid IV(A) => KDO2-lipid A. Reaction R05075. No gene is listed for this step.

[Further reactions]
- Lipid IVB => Deacyl-lipid IVB. Lipid IVB + H2O <=> Deacyl-lipid IVB + (R)-3-Hydroxymyristic acid (R12198, EC 3.1.1.-). Catalysed by lipid A 3-O-deacylase: Acaty_c2457.
- 2,3,2'3'-Tetrakis(3-hydroxytetradecanoyl)-D-glucosaminyl-1,6-beta-D-glucosamine 1,4'-bisphosphate => Deacyl-lipid IVA. 2,3,2'3'-Tetrakis(3-hydroxytetradecanoyl)-D-glucosaminyl-1,6-beta-D-glucosamine 1,4'-bisphosphate + H2O <=> Deacyl-lipid IVA + (R)-3-Hydroxymyristic acid (R12199, EC 3.1.1.-). Catalysed by lipid A 3-O-deacylase: Acaty_c2457.
- Octadecanoyl-[acyl-carrier protein] + H. pylori KDO2-lipid IVA <=> Stearoyl-KDO2-lipid IVA + Acyl-carrier protein (R12193, EC 2.3.1.-). Catalysed by Kdo2-lipid IVA lauroyltransferase/acyltransferase: Acaty_c2678.
- 3-Deoxy-D-manno-octulosonyl-lipid IV(A) + CMP-3-deoxy-D-manno-octulosonate <=> Di[3-deoxy-D-manno-octulosonyl]-lipid IV(A) + CMP (R06285, EC 2.4.99.13). Catalysed by 3-deoxy-D-manno-octulosonic-acid transferase: Acaty_c0412.

[Other genes on the map]
- Acaty_c2482: Lipopolysaccharide heptosyltransferase I [K02841; EC 2.4.99.23]
- Acaty_c2485: O-antigen polymerase [K02847; EC 2.4.99.26]
- Acaty_c2612: ADP-heptose--lipooligosaccharide heptosyltransferase II [K02843; EC 2.4.99.24]

[Compounds on the reference map, across all species]
UDP-N-acetyl-alpha-D-glucosamine; Acyl-carrier protein; 3-Deoxy-D-manno-octulosonate; Octadecanoyl-[acyl-carrier protein]; CMP-3-deoxy-D-manno-octulosonate; UDP-2,3-bis(3-hydroxytetradecanoyl)glucosamine; UDP-3-O-(3-hydroxytetradecanoyl)-N-acetylglucosamine; Lipid X; 2,3,2'3'-Tetrakis(3-hydroxytetradecanoyl)-D-glucosaminyl-1,6-beta-D-glucosamine 1,4'-bisphosphate; Lipid A disaccharide; Dodecanoyl-[acyl-carrier protein]; Tetradecanoyl-[acp]; UDP-3-O-(3-hydroxytetradecanoyl)-D-glucosamine; 3-Deoxy-D-manno-octulosonyl-lipid IV(A); KDO2-lipid IVA; KDO2-lipid A; Lauroyl-KDO2-lipid IV(A); ADP-L-glycero-beta-D-manno-heptose; Undecaprenyl phosphate alpha-L-Ara4N; 4-O-Phospho-alpha-Kdo-(2->6)-lipid IVA; Lipid IIA; alpha-Kdo-(2->4)-alpha-Kdo-(2->6)-[4-P-L-Ara4N]-lipid A; (9Z)-Hexadec-9-enoyl-KDO2-lipid IV(A); KDO2-lipid A 1-diphosphate; PEtN-KDO2-lipid A; KDO2-lipid A 1-(2-aminoethyl diphosphate); KDO2-lipid A 1,4'-bis(2-aminoethyl diphosphate); Lipid IVB; Deacyl-lipid IVB; Deacyl-lipid IVA; H. pylori KDO2-lipid A; Palmitoleoyl-myristoyl-KDO2-lipid A; 3'-O-Deacylated KDO2-lipid A; C16-KDO2-lipid A; 1-Dephospho-KDO2-lipid A; 1-PEtN-KDO2-lipid A; 1-PEtN-KDO-lipid A; 4'-Dephosphorylated 1-PEtN-KDO-lipid A; H. pylori KDO-lipid A; Stearoyl-KDO2-lipid IVA; Lipid IIB; (S)-2-Hydroxymyristate-modified lipid A; H. pylori KDO2-lipid IVA

[Related pathways]
- Amino sugar and nucleotide sugar metabolism; Biosynthesis of various nucleotide sugars
